Carbohydrate-active enzymes of one genome, by CAZy family (JGI protein ids).
Glycoside Hydrolases (GH) in 85 proteins; GlycosylTransferases (GT) in 110 proteins; Polysaccharide Lyases (PL) in 7 proteins; Carbohydrate Esterases (CE) in 23 proteins; Auxiliary Activitys (AA) in 29 proteins; Carbohydrate-Binding Modules (CBM) in 28 proteins

GH2 (1): 183
GH3 (1): 6383
GH5 (8): 8618; 1789; 813; 5393; 11888; 10211; 1589; 781
GH5+CBM13 (2): 7942; 2557
GH8 (1): 6190
GH9 (2): 130; 10454
GH13 (1): 9615
GH13+GH133 (1): 9039
GH16 (9): 2906; 12393; 2905; 8280; 8308; 3485; 108; 3902; 3797
GH17 (5): 943; 5482; 3255; 8697; 3001
GH18 (7): 1951; 5748; 659; 1971; 3638; 660; 4961
GH18+CBM5 (2): 678; 5590
GH18+CBM5+CBM5 (1): 163
GH20 (8): 6673; 7102; 5964; 3672; 7103; 6375; 2777; 6859
GH24 (2): 9249; 9461
GH27+CBM13 (1): 3959
GH31 (3): 10334; 6160; 8348
GH35 (1): 42
GH36 (1): 11330
GH37 (2): 10695; 12462
GH38 (1): 3975
GH47 (5): 9067; 10945; 11795; 9486; 4861
GH63 (1): 273
GH65+CBMnc (1): 3903
GH72+CBM43 (2): 6242; 2902
GH81 (1): 4935
GH85 (1): 4066
GH89 (3): 5042; 8617; 5041
GH95 (2): 7842; 5083
GHnc (4): 11927; 8032; 4962; 661
GT1 (4): 7361; 3938; 210; 217
GT2 (22): 5902; 11141; 4137; 6979; 8607; 4866; 6051; 9491; 10200; 4864; 132; 2516; 8599; 11039; 11556; 8598; 10775; 1018; 8209; 7404; 3533; 2843
GT3 (3): 7999; 8000; 1450
GT4 (3): 3007; 2846; 2790
GT8 (1): 9013
GT10 (8): 11936; 5171; 1096; 5059; 11935; 1097; 7099; 6736
GT15 (3): 10294; 3417; 6682
GT17 (4): 6249; 7040; 1863; 12384
GT17+GT17 (1): 6250
GT20 (4): 7584; 8691; 10593; 12434
GT21 (2): 6436; 1503
GT22 (4): 11053; 4625; 5734; 5158
GT24 (1): 6149
GT31 (1): 5396
GT31+GT32 (2): 7105; 5756
GT33 (1): 11083
GT34 (4): 9581; 2021; 6502; 1482
GT35 (1): 5665
GT39 (9): 3710; 6873; 8011; 10450; 10778; 7814; 8425; 8365; 1436
GT41 (1): 1070
GT48 (4): 6243; 2901; 6244; 6245
GT49 (7): 2606; 1803; 1071; 414; 5192; 6366; 1076
GT50 (1): 9038
GT57 (2): 4679; 669
GT58 (1): 7042
GT59 (1): 8063
GT62 (2): 2593; 9397
GT66 (1): 6651
GT71 (6): 1683; 618; 9820; 6091; 11186; 5202
GT76 (1): 5954
GTnc (3): 12036; 2542; 3779
PL3 (1): 1281
PL14 (3): 8048; 5342; 5971
PL38 (3): 3191; 5573; 6951
CE4 (19): 9697; 6803; 5048; 562; 537; 5406; 5471; 10856; 8395; 4742; 590; 11603; 3166; 9696; 7608; 9049; 9867; 8573; 583
CE4+CE4 (1): 400
CE9 (2): 9051; 7732
CEnc (1): 425
AA1 (6): 2415; 1471; 5925; 1472; 4789; 7611
AA2 (1): 2109
AA3 (3): 9736; 9730; 9731
AA5 (2): 6313; 3127
AA7 (1): 5015
AA11 (14): 2632; 12470; 7272; 7626; 4457; 5932; 7930; 11252; 8712; 4293; 8622; 3705; 353; 6837
CBM5+CBM5 (2): 5552; 2416
CBM12 (2): 5223; 9359
CBM13 (1): 6232
CBM13+CBM13+CBM13+CBM13+CBM13+CBM13 (1): 11393
CBM18 (1): 12222
CBM18+AA5 (2): 10697; 4488
CBM18+GH16 (1): 10061
CBM18+GH18 (1): 4205
CBM21 (2): 761; 1594
CBM48 (3): 10963; 3076; 10034
CBM48+GH13 (2): 4707; 7789
CBM50 (1): 6806

The entry described above is Mortierella sp. NVP41 (MospNVP41_1).